Organism: Pseudotamlana carrageenivorans. Proteins placed by automatic annotation (unreviewed entries).

Sub-pathway: FAD from FMN
Step 1 of 1: FAD synthase (EC 2.7.7.2); riboflavin kinase (EC 2.7.1.26). Genes: C1A40_04685 (A0A2I7SFY0)
  FMN + ATP + H(+) = FAD + diphosphate [RHEA:17237]
  riboflavin + ATP = FMN + ADP + H(+) [RHEA:14357]

Pathway: FAD biosynthesis (cofactor biosynthesis) in Pseudotamlana carrageenivorans.
